# Lipoic acid metabolism - Azorhizobium caulinodans
KEGG pathway azc00785
Organism: Azorhizobium caulinodans (Prokaryotes > Bacteria > Alphaproteobacteria > Azorhizobium)
Projected from a reference pathway through KEGG orthologs, so not all of it need apply to this organism.
Class: Metabolism > Metabolism of cofactors and vitamins

Pyruvate oxidation, pyruvate => acetyl-CoA (module M00307, complete in this genome):
1. Pyruvate + Thiamin diphosphate => 2-(alpha-Hydroxyethyl)thiamine diphosphate. Pyruvate + Thiamin diphosphate <=> 2-(alpha-Hydroxyethyl)thiamine diphosphate + CO2 (R00014, EC 1.2.4.1). Catalysed by pyruvate dehydrogenase E1 component subunit alpha: pdhA (AZC_1741); pyruvate dehydrogenase E1 component subunit beta: pdhB (AZC_1743); pyruvate dehydrogenase E1 component: AZC_0327.
2. 2-(alpha-Hydroxyethyl)thiamine diphosphate + Enzyme N6-(lipoyl)lysine <=> [Dihydrolipoyllysine-residue acetyltransferase] S-acetyldihydrolipoyllysine + Thiamin diphosphate (R03270, EC 1.2.4.1). Catalysed by pyruvate dehydrogenase E1 component subunit alpha: pdhA; pyruvate dehydrogenase E1 component subunit beta: pdhB; pyruvate dehydrogenase E1 component: AZC_0327.
3. [Dihydrolipoyllysine-residue acetyltransferase] S-acetyldihydrolipoyllysine => Acetyl-CoA + Enzyme N6-(dihydrolipoyl)lysine. Acetyl-CoA + Enzyme N6-(dihydrolipoyl)lysine <=> CoA + [Dihydrolipoyllysine-residue acetyltransferase] S-acetyldihydrolipoyllysine (R02569, EC 2.3.1.12). Catalysed by pyruvate dehydrogenase E2 component (dihydrolipoyllysine-residue acetyltransferase): pdhC (AZC_1744), AZC_1907.
- Alternative to steps 1-3: Pyruvate => Acetyl-CoA. Pyruvate + CoA + NAD+ <=> Acetyl-CoA + CO2 + NADH + H+ (R00209, EC 1.2.1.104). Catalysed by pyruvate dehydrogenase E1 component subunit alpha: pdhA; pyruvate dehydrogenase E1 component subunit beta: pdhB; pyruvate dehydrogenase E1 component: AZC_0327; dihydrolipoyl dehydrogenase: AZC_4009, lpdA (AZC_1746); pyruvate dehydrogenase E2 component (dihydrolipoyllysine-residue acetyltransferase): pdhC, AZC_1907.
4. Enzyme N6-(dihydrolipoyl)lysine <=> Enzyme N6-(lipoyl)lysine. Enzyme N6-(dihydrolipoyl)lysine + NAD+ <=> Enzyme N6-(lipoyl)lysine + NADH + H+ (R07618, EC 1.8.1.4). Catalysed by dihydrolipoyl dehydrogenase: AZC_4009, lpdA.

Lipoic acid biosynthesis, plants and bacteria, octanoyl-ACP => dihydrolipoyl-E2/H (module M00881, complete in this genome):
1. Octanoyl-[acp] => [Lipoyl-carrier protein E2]-N6-octanoyl-L-lysine. Octanoyl-[acp] + Lipoyl-carrier protein E2 <=> [Lipoyl-carrier protein E2]-N6-octanoyl-L-lysine + Acyl-carrier protein (R12427, EC 2.3.1.181). Catalysed by lipoyl(octanoyl) transferase: AZC_2839.
2. [Lipoyl-carrier protein E2]-N6-octanoyl-L-lysine => Enzyme N6-(dihydrolipoyl)lysine. [Lipoyl-carrier protein E2]-N6-octanoyl-L-lysine + [Fe-S] cluster scaffold protein carrying a [4Fe-4S]2+ cluster + 2 S-Adenosyl-L-methionine + 2 Reduced [2Fe-2S] ferredoxin + 8 H+ <=> Enzyme N6-(dihydrolipoyl)lysine + [Fe-S] cluster scaffold protein + 2 Hydrogen sulfide + 4 Fe2+ + 2 L-Methionine + 2 5'-Deoxyadenosine + 2 Oxidized [2Fe-2S] ferredoxin (R12423, EC 2.8.1.8). Catalysed by lipoyl synthase: AZC_1747.
3. From the substrate of step 1: Octanoyl-[acp] => [Glycine cleavage system H]-N6-octanoyl-L-lysine. Octanoyl-[acp] + Glycine cleavage system H <=> [Glycine cleavage system H]-N6-octanoyl-L-lysine + Acyl-carrier protein (R12428, EC 2.3.1.181). Catalysed by lipoyl(octanoyl) transferase: AZC_2839.
4. [Glycine cleavage system H]-N6-octanoyl-L-lysine => Dihydrolipoylprotein. [Glycine cleavage system H]-N6-octanoyl-L-lysine + [Fe-S] cluster scaffold protein carrying a [4Fe-4S]2+ cluster + 2 S-Adenosyl-L-methionine + 2 Reduced [2Fe-2S] ferredoxin + 8 H+ <=> Dihydrolipoylprotein + [Fe-S] cluster scaffold protein + 2 Hydrogen sulfide + 4 Fe2+ + 2 L-Methionine + 2 5'-Deoxyadenosine + 2 Oxidized [2Fe-2S] ferredoxin (R12424, EC 2.8.1.8). Catalysed by lipoyl synthase: AZC_1747.

Glycine cleavage system (module M00621, complete in this genome):
1. Glycine + Lipoylprotein <=> [Protein]-S8-aminomethyldihydrolipoyllysine + CO2 (R03425, EC 1.4.4.2). Catalysed by glycine cleavage system P protein (glycine dehydrogenase) subunit 1: AZC_4248; glycine cleavage system P protein (glycine dehydrogenase) subunit 2: AZC_4249.
2. [Protein]-S8-aminomethyldihydrolipoyllysine + Tetrahydrofolate <=> Dihydrolipoylprotein + 5,10-Methylenetetrahydrofolate + Ammonia (R04125, EC 2.1.2.10). Catalysed by glycine cleavage system T protein (aminomethyltransferase): AZC_1375, AZC_1377, AZC_4245.
3. Dihydrolipoylprotein <=> Lipoylprotein. Dihydrolipoylprotein + NAD+ <=> Lipoylprotein + NADH + H+ (R03815, EC 1.8.1.4). Catalysed by dihydrolipoyl dehydrogenase: AZC_4009, lpdA.
4. From the substrate of step 2: Glycine + Tetrahydrofolate => Ammonia + 5,10-Methylenetetrahydrofolate. Glycine + Tetrahydrofolate + NAD+ <=> 5,10-Methylenetetrahydrofolate + Ammonia + CO2 + NADH + H+ (R01221, EC 1.4.1.27). Catalysed by glycine cleavage system P protein (glycine dehydrogenase) subunit 1: AZC_4248; glycine cleavage system P protein (glycine dehydrogenase) subunit 2: AZC_4249; dihydrolipoyl dehydrogenase: AZC_4009, lpdA; glycine cleavage system T protein (aminomethyltransferase): AZC_1375, AZC_1377, AZC_4245; glycine cleavage system H protein: AZC_4246.

Further reactions:
- 2-Oxoglutarate + Thiamin diphosphate => 3-Carboxy-1-hydroxypropyl-ThPP. 2-Oxoglutarate + Thiamin diphosphate <=> 3-Carboxy-1-hydroxypropyl-ThPP + CO2 (R00621, EC 1.2.4.2). Catalysed by 2-oxoglutarate dehydrogenase E1 component: AZC_4013.
- 3-Carboxy-1-hydroxypropyl-ThPP + Enzyme N6-(lipoyl)lysine <=> [Dihydrolipoyllysine-residue succinyltransferase] S-succinyldihydrolipoyllysine + Thiamin diphosphate (R03316, EC 1.2.4.2). Catalysed by 2-oxoglutarate dehydrogenase E1 component: AZC_4013.
- [Dihydrolipoyllysine-residue succinyltransferase] S-glutaryldihydrolipoyllysine => Enzyme N6-(dihydrolipoyl)lysine + Glutaryl-CoA. Glutaryl-CoA + Enzyme N6-(dihydrolipoyl)lysine <=> CoA + [Dihydrolipoyllysine-residue succinyltransferase] S-glutaryldihydrolipoyllysine (R02571, EC 2.3.1.61). Catalysed by 2-oxoglutarate dehydrogenase E2 component (dihydrolipoamide succinyltransferase): AZC_4011.
- [Dihydrolipoyllysine-residue succinyltransferase] S-succinyldihydrolipoyllysine => Succinyl-CoA + Enzyme N6-(dihydrolipoyl)lysine. Succinyl-CoA + Enzyme N6-(dihydrolipoyl)lysine <=> CoA + [Dihydrolipoyllysine-residue succinyltransferase] S-succinyldihydrolipoyllysine (R02570, EC 2.3.1.61). Catalysed by 2-oxoglutarate dehydrogenase E2 component (dihydrolipoamide succinyltransferase): AZC_4011.

Modules complete in this genome:
- Glycine cleavage system (M00621)
- Pyruvate oxidation, pyruvate => acetyl-CoA (M00307)
- Lipoic acid biosynthesis, plants and bacteria, octanoyl-ACP => dihydrolipoyl-E2/H (M00881)
